One subsystem of EMBL GEMs Maribacter forsetii DSM 18668, a genome-scale metabolic model of Maribacter forsetii DSM 18668: 5 reactions and 2 genes.
The model file names no subsystems; reactions are grouped by the subsystem or pathway that their identifiers have in BiGG, VMH, KEGG or MetaCyc, so a group may be only a fragment of its pathway.

1. 6-phospho-beta-galactosidase
   H2O + Lactose-6-phosphate → D-Glucose + D-Galactose 6-phosphate  (cytosol)
   Genes: WP_036151677.1

2. Galactose-6-phosphate isomerase
   D-Galactose 6-phosphate ⇌ D-Tagatose 6-phosphate  (cytosol)

3. Galactose 1 phosphate uridylyltransferase, EC 2.7.7.64
   Alpha-D-Galactose 1-phosphate + H+ + UTP ⇌ Diphosphate + UDPgalactose  (cytosol)

4. Beta-glucuronidase (tryptophanyl)
   H2O + Tryptophanyl-beta-D-glucuronide → D-Glucuronate + H+ + L-Tryptophan  (cytosol)
   Genes: WP_036154244.1

5. Glucuronosyltransferase (tryptophanyl)
   L-Tryptophan + UDP-D-glucuronate ⇌ UDP + Tryptophanyl-beta-D-glucuronide  (cytosol)

Subsystem: Galactose metabolism